# Riboflavin metabolism - Brevibacterium casei
KEGG pathway bcau00740
Organism: Brevibacterium casei (Prokaryotes > Bacteria > Actinomycetota > Brevibacterium)
Derived from the reference map by orthology, which does not show that the pathway is active here.
Only part of this genome's gene assignments is listed here.
Class: Metabolism > Metabolism of cofactors and vitamins

## Riboflavin biosynthesis, plants and bacteria, GTP => riboflavin/FMN/FAD (module M00125, complete in this genome)
Step 1: GTP => 2,5-Diamino-6-(5-phospho-D-ribosylamino)pyrimidin-4(3H)-one. GTP + 4 H2O <=> Formate + 2,5-Diamino-6-(5-phospho-D-ribosylamino)pyrimidin-4(3H)-one + 2 Orthophosphate (R00425, EC 3.5.4.25). Catalysed by 3,4-dihydroxy 2-butanone 4-phosphate synthase / GTP cyclohydrolase II: ribA (I6G59_02030).
Step 2: 2,5-Diamino-6-(5-phospho-D-ribosylamino)pyrimidin-4(3H)-one => 5-Amino-6-(5'-phosphoribosylamino)uracil. 2,5-Diamino-6-(5-phospho-D-ribosylamino)pyrimidin-4(3H)-one + H2O <=> 5-Amino-6-(5'-phosphoribosylamino)uracil + Ammonia (R03459, EC 3.5.4.26). Catalysed by diaminohydroxyphosphoribosylaminopyrimidine deaminase / 5-amino-6-(5-phosphoribosylamino)uracil reductase: ribD (I6G59_02020).
Step 3: 5-Amino-6-(5'-phosphoribosylamino)uracil => 5-Amino-6-(5'-phospho-D-ribitylamino)uracil. 5-Amino-6-(5'-phospho-D-ribitylamino)uracil + NADP+ <=> 5-Amino-6-(5'-phosphoribosylamino)uracil + NADPH + H+ (R03458, EC 1.1.1.193). Catalysed by diaminohydroxyphosphoribosylaminopyrimidine deaminase / 5-amino-6-(5-phosphoribosylamino)uracil reductase: ribD.
Step 4: 5-Amino-6-(5'-phospho-D-ribitylamino)uracil => 5-Amino-6-(1-D-ribitylamino)uracil. Reaction R07280.
Step 5: New starting compound: D-Ribulose 5-phosphate => L-3,4-Dihydroxybutan-2-one 4-phosphate. D-Ribulose 5-phosphate <=> L-3,4-Dihydroxybutan-2-one 4-phosphate + Formate (R07281, EC 4.1.99.12). Catalysed by 3,4-dihydroxy 2-butanone 4-phosphate synthase / GTP cyclohydrolase II: ribA.
Step 6: 5-Amino-6-(1-D-ribitylamino)uracil + L-3,4-Dihydroxybutan-2-one 4-phosphate => 6,7-Dimethyl-8-(D-ribityl)lumazine. Reaction R04457.
Step 7: 6,7-Dimethyl-8-(D-ribityl)lumazine => Riboflavin. Reaction R00066.
Step 8: Riboflavin => FMN. ATP + Riboflavin <=> ADP + FMN (R00549, EC 2.7.1.26). Catalysed by riboflavin kinase / FMN adenylyltransferase: I6G59_15080.
Step 9: FMN => FAD. ATP + FMN <=> Diphosphate + FAD (R00161, EC 2.7.7.2). Catalysed by riboflavin kinase / FMN adenylyltransferase: I6G59_15080.

## Further reactions
- Prenol => Dimethylallyl phosphate. Prenol + ATP <=> Dimethylallyl phosphate + ADP (R12897, EC 2.7.1.-). Catalysed by hydroxyethylthiazole kinase: thiM (I6G59_17945).

## Modules complete in this genome
- Riboflavin biosynthesis, plants and bacteria, GTP => riboflavin/FMN/FAD (M00125)
